Organism: Zea mays
Source: MapMan bin assignment (PLAZA 5.0)

Genes assigned to this bin (1):
- LOC100279825 (DNA-directed RNA polymerase I subunit 1)

MapMan bin: RNA biosynthesis > DNA-dependent RNA polymerase (Pol) complexes > Pol I catalytic components > subunit 1
Identifier: 15.1.1.1
Parent bin: RNA biosynthesis > DNA-dependent RNA polymerase (Pol) complexes > Pol I catalytic components
